EMBL GEMs Ruegeria conchae TW15: Pyrimidine catabolism
Organism: Ruegeria conchae TW15
3 reactions and 3 genes.
The model file names no subsystems; reactions are grouped by the subsystem or pathway that their identifiers have in BiGG, VMH, KEGG or MetaCyc, so a group may be only a fragment of its pathway.

- 5,6-dihydrouracil + H2O -> H+ + N-Carbamoyl-beta-alanine in the cytosol. Dihydropyrimidinase (5,6-dihydrouracil) (EC 3.5.2.2), encoded by WP_010442905.1.
- 2 H+ + H2O + N-Carbamoyl-beta-alanine -> Beta-Alanine + CO2 + Ammonium in the cytosol. B-ureidopropionase (EC 3.5.1.6), encoded by WP_010439441.1.
- 5,6-dihydrouracil + NADP+ <-> H+ + NADPH + Uracil in the cytosol. Dihydrouracil dehydrogenase (NADP) (EC 1.3.1.2), encoded by WP_010439434.1.